One subsystem of EMBL GEMs Fischerella thermalis PCC 7521, a genome-scale metabolic model of Fischerella thermalis PCC 7521: 17 reactions and 6 genes.
The model file names no subsystems; reactions are grouped by the subsystem or pathway that their identifiers have in BiGG, VMH, KEGG or MetaCyc, so a group may be only a fragment of its pathway.

- Acetaldehyde [extracellular space] <-> Acetaldehyde [cytosol]. Acetaldehyde reversible transport, spontaneous (no gene).
- L-Arginine [extracellular space] + H+ [extracellular space] -> L-Arginine [cytosol] + H+ [cytosol]. L arganine reversible transport via proton symport, encoded by UYK_RS0122085 [WP_016872175_1].
- 1,5-Diaminopentane [cytosol] + H+ [extracellular space] + L-Lysine [extracellular space] -> H+ [cytosol] + L-Lysine [cytosol] + 1,5-Diaminopentane [extracellular space]. Lysine/Cadaverine antiporter, no gene assigned.
- Choline [extracellular space] + H+ [extracellular space] <-> Choline [cytosol] + H+ [cytosol]. Choline transport via proton symport, no gene assigned.
- CO2 [extracellular space] <-> CO2 [cytosol]. CO2 transporter via diffusion, spontaneous (no gene).
- Ethanolamine [extracellular space] <-> Ethanolamine [cytosol]. Ethanolamine transport via diffusion  extracellular, no gene assigned.
- Guanine [extracellular space] + H+ [extracellular space] -> Guanine [cytosol] + H+ [cytosol]. Guanine reversible transport via proton symport, no gene assigned.
- H2O [extracellular space] <-> H2O [cytosol]. H2O transport via diffusion, spontaneous (no gene).
- Hydrogen sulfide [extracellular space] <-> Hydrogen sulfide [cytosol]. H2St, spontaneous (no gene).
- H+ [extracellular space] + Potassium [extracellular space] -> H+ [cytosol] + Potassium [cytosol]. Potassium reversible transport  via proton symport, encoded by UYK_RS0112575 [WP_016871504_1].
- Sodium [cytosol] + H+ [extracellular space] -> H+ [cytosol] + Sodium [extracellular space]. Sodium proton antiporter  HNA is 11, encoded by UYK_RS0110130 [WP_016871353_1].
- Ammonium [extracellular space] <-> Ammonium [cytosol]. Ammonia reversible transport, encoded by WP_026086383.1 (can also be spontaneous).
- O2 [extracellular space] <-> O2 [cytosol]. O2 transport  diffusion, spontaneous (no gene).
- H+ [extracellular space] + Phosphate [extracellular space] <-> H+ [cytosol] + Phosphate [cytosol]. Phosphate reversible transport via symport, encoded by WP_039990646.1.
- Ornithine [cytosol] + Putrescine [extracellular space] <-> Putrescine [cytosol] + Ornithine [extracellular space]. Putrescine/ornithine antiporter, encoded by UYK_RS0118935 [WP_016871962_1].
- Pyridoxine [extracellular space] <-> Pyridoxine [cytosol]. Pyridoxine transport via diffusion, no gene assigned.
- Spermidine [cytosol] + H+ [extracellular space] -> H+ [cytosol] + Spermidine [extracellular space]. Spermidine transport out via proton antiport, no gene assigned.

Genes: UYK_RS0122085, UYK_RS0112575, UYK_RS0110130, WP_026086383.1, WP_039990646.1, UYK_RS0118935

Subsystem: Transport, extracellular